Organism: Plasticicumulans lactativorans. Proteins placed by automatic annotation (unreviewed entries).

Sub-pathway: 5-aminolevulinate from L-glutamyl-tRNA(Glu)
Step 1 of 2: glutamyl-tRNA reductase (EC 1.2.1.70). Genes: hemA (EV699_110174, A0A4R2LE52)
  (S)-4-amino-5-oxopentanoate + tRNA(Glu) + NADP(+) = L-glutamyl-tRNA(Glu) + NADPH + H(+) [RHEA:12344]
Step 2 of 2: glutamate-1-semialdehyde 2,1-aminomutase (EC 5.4.3.8). Genes: hemL (EV699_12624, A0A4R2L422)
  (S)-4-amino-5-oxopentanoate = 5-aminolevulinate [RHEA:14265]

Sub-pathway: coproporphyrinogen-III from 5-aminolevulinate
Step 1 of 4: porphobilinogen synthase (EC 4.2.1.24). Genes: EV699_12216 (A0A4R2L836)
  2 5-aminolevulinate = porphobilinogen + 2 H2O + H(+) [RHEA:24064]
Step 2 of 4: hydroxymethylbilane synthase (EC 2.5.1.61). Genes: hemC (EV699_107119, A0A4R2L8T3)
  4 porphobilinogen + H2O = hydroxymethylbilane + 4 NH4(+) [RHEA:13185]
Step 3 of 4: uroporphyrinogen-III synthase (EC 4.2.1.75). Genes: EV699_107120 (A0A4R2LFM0)
  hydroxymethylbilane = uroporphyrinogen III + H2O [RHEA:18965]
Step 4 of 4: uroporphyrinogen decarboxylase (EC 4.1.1.37). Genes: hemE (EV699_110159, A0A4R2L3Z7)
  uroporphyrinogen III + 4 H(+) = coproporphyrinogen III + 4 CO2 [RHEA:19865]

Sub-pathway: protoporphyrinogen-IX from coproporphyrinogen-III (AdoMet route)
Step 1 of 1: coproporphyrinogen dehydrogenase (EC 1.3.98.3). Genes: EV699_11040 (A0A4R2LNI1)
  coproporphyrinogen III + 2 S-adenosyl-L-methionine = protoporphyrinogen IX + 2 5'-deoxyadenosine + 2 L-methionine + 2 CO2 [RHEA:15425]

Sub-pathway: protoporphyrinogen-IX from coproporphyrinogen-III (O2 route)
Step 1 of 1: coproporphyrinogen oxidase (EC 1.3.3.3). Genes: hemF (EV699_10881, A0A4V2SD14)
  coproporphyrinogen III + O2 + 2 H(+) = protoporphyrinogen IX + 2 CO2 + 2 H2O [RHEA:18257]

Sub-pathway: protoporphyrin-IX from protoporphyrinogen-IX
Step 1 of 1. Genes: EV699_1433 (A0A4R2KWE9)
  protoporphyrinogen IX + 3 A = protoporphyrin IX + 3 AH2 [RHEA:62000]

Pathway: protoporphyrin-IX biosynthesis (porphyrin-containing compound metabolism) in Plasticicumulans lactativorans.
